Organism: Paracoccus homiensis. Proteins placed by automatic annotation (unreviewed entries).

Member: lipid IVA 3-deoxy-D-manno-octulosonic acid transferase (EC 2.4.99.12). Genes: SAMN04489858_103177 (A0A1I0C668), SAMN04489858_11645 (A0A1I0IFC8)
  lipid IVA (E. coli) + CMP-3-deoxy-beta-D-manno-octulosonate = alpha-Kdo-(2->6)-lipid IVA (E. coli) + CMP + H(+) [RHEA:28066]

Pathway: LPS core biosynthesis (bacterial outer membrane biogenesis) in Paracoccus homiensis.
